# Folate biosynthesis - Rodentibacter abscessus
KEGG pathway rabs00790
Organism: Rodentibacter abscessus (Prokaryotes > Bacteria > other Gammaproteobacteria > Rodentibacter)
The steps and any description are KEGG's general ones. This genome's genes are matched to them by orthology.
Only part of this genome's gene assignments is listed here.
Class: Metabolism > Metabolism of cofactors and vitamins

Tetrahydrofolate biosynthesis, GTP => THF (module M00126, complete in this genome)
Step 1: GTP => Formamidopyrimidine nucleoside triphosphate. GTP + H2O <=> Formamidopyrimidine nucleoside triphosphate (R00428, EC 3.5.4.16). Catalysed by GTP cyclohydrolase IA: folE (THUN1654_04570).
Step 2: Formamidopyrimidine nucleoside triphosphate => 2,5-Diaminopyrimidine nucleoside triphosphate. Formamidopyrimidine nucleoside triphosphate + H2O <=> 2,5-Diaminopyrimidine nucleoside triphosphate + Formate (R05046, EC 3.5.4.16). Catalysed by GTP cyclohydrolase IA: folE.
Step 3: 2,5-Diaminopyrimidine nucleoside triphosphate <=> 2,5-Diamino-6-(5'-triphosphoryl-3',4'-trihydroxy-2'-oxopentyl)-amino-4-oxopyrimidine (R05048, EC 3.5.4.16). Catalysed by GTP cyclohydrolase IA: folE.
Step 4: 2,5-Diamino-6-(5'-triphosphoryl-3',4'-trihydroxy-2'-oxopentyl)-amino-4-oxopyrimidine => 7,8-Dihydroneopterin 3'-triphosphate. 7,8-Dihydroneopterin 3'-triphosphate + H2O <=> 2,5-Diamino-6-(5'-triphosphoryl-3',4'-trihydroxy-2'-oxopentyl)-amino-4-oxopyrimidine (R04639, EC 3.5.4.16). Catalysed by GTP cyclohydrolase IA: folE.
Step 5: 7,8-Dihydroneopterin 3'-triphosphate => Dihydroneopterin phosphate. 7,8-Dihydroneopterin 3'-triphosphate + H2O <=> Dihydroneopterin phosphate + Diphosphate (R04638, EC 3.6.1.67). Catalysed by dihydroneopterin triphosphate diphosphatase: nudB (THUN1654_01140).
Step 6: Dihydroneopterin phosphate => 7,8-Dihydroneopterin. Reaction R04621.
Alternative to steps 5-6: 7,8-Dihydroneopterin 3'-triphosphate => 7,8-Dihydroneopterin. 7,8-Dihydroneopterin 3'-triphosphate + 3 H2O <=> 7,8-Dihydroneopterin + 3 Orthophosphate (R04620, EC 3.1.3.1). Catalysed by alkaline phosphatase: phoA (THUN1654_13220).
Step 7: 7,8-Dihydroneopterin => 6-(Hydroxymethyl)-7,8-dihydropterin. 7,8-Dihydroneopterin <=> Glycolaldehyde + 6-(Hydroxymethyl)-7,8-dihydropterin (R03504, EC 4.1.2.25). Catalysed by 7,8-dihydroneopterin aldolase/epimerase/oxygenase: folB (THUN1654_11780).
Step 8: 6-(Hydroxymethyl)-7,8-dihydropterin => 6-Hydroxymethyl-7,8-dihydropterin diphosphate. ATP + 6-(Hydroxymethyl)-7,8-dihydropterin <=> AMP + 6-Hydroxymethyl-7,8-dihydropterin diphosphate (R03503, EC 2.7.6.3). Catalysed by 2-amino-4-hydroxy-6-hydroxymethyldihydropteridine diphosphokinase: folK (THUN1654_03810).
Step 9: From the product of step 7: 6-(Hydroxymethyl)-7,8-dihydropterin => Dihydropteroate. 6-(Hydroxymethyl)-7,8-dihydropterin + 4-Aminobenzoate <=> Dihydropteroate + H2O (R03066, EC 2.5.1.15). Catalysed by dihydropteroate synthase: folP (THUN1654_07440).
Step 10: From the product of step 8: 6-Hydroxymethyl-7,8-dihydropterin diphosphate => Dihydropteroate. 6-Hydroxymethyl-7,8-dihydropterin diphosphate + 4-Aminobenzoate <=> Diphosphate + Dihydropteroate (R03067, EC 2.5.1.15). Catalysed by dihydropteroate synthase: folP.
Step 11: Dihydropteroate => Dihydrofolate. ATP + Dihydropteroate + L-Glutamate <=> ADP + Orthophosphate + Dihydrofolate (R02237, EC 6.3.2.12, 6.3.2.17). Catalysed by dihydrofolate synthase / folylpolyglutamate synthase: folC (THUN1654_05840).
Step 12: Dihydrofolate <=> Tetrahydrofolate. Tetrahydrofolate + NAD+ <=> Dihydrofolate + NADH + H+ (R00936, EC 1.5.1.3). Catalysed by dihydrofolate reductase: folA (THUN1654_13130). Alternatively: Tetrahydrofolate + NADP+ <=> Dihydrofolate + NADPH + H+ (R00939, EC 1.5.1.3). Catalysed by dihydrofolate reductase: folA.

PreQ1 biosynthesis, GTP => 7-Aminomethyl-7-deazaguanine (module M00988, complete in this genome)
Step 1: GTP => Formamidopyrimidine nucleoside triphosphate. Reaction R00428 (folE), as in step 1 of module M00126.
Step 2: Formamidopyrimidine nucleoside triphosphate => 2,5-Diaminopyrimidine nucleoside triphosphate. Reaction R05046 (folE), as in step 2 of module M00126.
Step 3: 2,5-Diaminopyrimidine nucleoside triphosphate => 2,5-Diamino-6-(5'-triphosphoryl-3',4'-trihydroxy-2'-oxopentyl)-amino-4-oxopyrimidine. Reaction R05048 (folE), as in step 3 of module M00126.
Step 4: 2,5-Diamino-6-(5'-triphosphoryl-3',4'-trihydroxy-2'-oxopentyl)-amino-4-oxopyrimidine => 7,8-Dihydroneopterin 3'-triphosphate. Reaction R04639 (folE), as in step 4 of module M00126.
Step 5: 7,8-Dihydroneopterin 3'-triphosphate => 6-Carboxy-5,6,7,8-tetrahydropterin. 7,8-Dihydroneopterin 3'-triphosphate + H2O <=> 6-Carboxy-5,6,7,8-tetrahydropterin + Acetaldehyde + Triphosphate (R09959, EC 4.1.2.50). Catalysed by 6-pyruvoyltetrahydropterin/6-carboxytetrahydropterin synthase: queD (THUN1654_04260).
Step 6: 6-Carboxy-5,6,7,8-tetrahydropterin => 7-Carboxy-7-carbaguanine. Reaction R10002.
Step 7: 7-Carboxy-7-carbaguanine => 7-Cyano-7-carbaguanine. 2 ATP + Ammonia + 7-Carboxy-7-carbaguanine <=> 2 AMP + 2 Diphosphate + 7-Cyano-7-carbaguanine (R09978, EC 6.3.4.20). Catalysed by 7-cyano-7-deazaguanine synthase: queC (THUN1654_04270).
Step 8: 7-Cyano-7-carbaguanine => 7-Aminomethyl-7-carbaguanine. 7-Aminomethyl-7-carbaguanine + 2 NADP+ <=> 7-Cyano-7-carbaguanine + 2 NADPH + 2 H+ (R07605, EC 1.7.1.13). Catalysed by 7-cyano-7-deazaguanine reductase: queF (THUN1654_06790).

Molybdenum cofactor biosynthesis, GTP => molybdenum cofactor (module M00880, partly present)
Step 1: GTP => (8S)-3',8-Cyclo-7,8-dihydroguanosine 5'-triphosphate. GTP + S-Adenosyl-L-methionine + Reduced acceptor <=> (8S)-3',8-Cyclo-7,8-dihydroguanosine 5'-triphosphate + 5'-Deoxyadenosine + L-Methionine + Acceptor (R09394, EC 4.1.99.22). Catalysed by GTP 3',8-cyclase: moaA (THUN1654_06660).
Step 2: (8S)-3',8-Cyclo-7,8-dihydroguanosine 5'-triphosphate => Precursor Z. (8S)-3',8-Cyclo-7,8-dihydroguanosine 5'-triphosphate + H2O <=> Precursor Z + Diphosphate (R11372, EC 4.6.1.17). Catalysed by cyclic pyranopterin monophosphate synthase: moaC (THUN1654_06650).
Step 3: Precursor Z => Molybdopterin. Precursor Z + 2 Thiocarboxy-[sulfur-carrier protein] <=> Molybdopterin + 2 Sulfur-carrier protein (R09395, EC 2.8.1.12). Catalysed by molybdopterin synthase catalytic subunit: moaE (THUN1654_06630).
Step 4: Molybdopterin => Adenylated molybdopterin. ATP + Molybdopterin <=> Diphosphate + Adenylated molybdopterin (R09726, EC 2.7.7.75). Catalysed by molybdopterin adenylyltransferase: mog (THUN1654_18300).
Step 5: Adenylated molybdopterin => Molybdoenzyme molybdenum cofactor. Reaction R09735.

Further reactions
GTP => 2,5-Diamino-6-(5-phospho-D-ribosylamino)pyrimidin-4(3H)-one. GTP + 4 H2O <=> Formate + 2,5-Diamino-6-(5-phospho-D-ribosylamino)pyrimidin-4(3H)-one + 2 Orthophosphate (R00425, EC 3.5.4.25). Catalysed by GTP cyclohydrolase II: ribA (THUN1654_01730).
7,8-Dihydroneopterin 3'-triphosphate => 6-Pyruvoyltetrahydropterin. 7,8-Dihydroneopterin 3'-triphosphate <=> 6-Pyruvoyltetrahydropterin + Triphosphate (R04286, EC 4.2.3.12). Catalysed by 6-pyruvoyltetrahydropterin/6-carboxytetrahydropterin synthase: queD.
7,8-Dihydroneopterin => 7,8-Dihydroxanthopterin. 7,8-Dihydroneopterin + Oxygen <=> 7,8-Dihydroxanthopterin + Formate + Glycolaldehyde (R11037, EC 1.13.11.81). Catalysed by 7,8-dihydroneopterin aldolase/epimerase/oxygenase: folB.
7,8-Dihydroneopterin <=> 7,8-Dihydromonapterin (R11073, EC 5.1.99.8). Catalysed by 7,8-dihydroneopterin aldolase/epimerase/oxygenase: folB.
Dihydrofolate <=> Folate. Dihydrofolate + NAD+ <=> Folate + NADH + H+ (R02235, EC 1.5.1.3). Catalysed by dihydrofolate reductase: folA.
Folate => Tetrahydrofolate. Tetrahydrofolate + 2 NAD+ <=> Folate + 2 NADH + 2 H+ (R00937, EC 1.5.1.3). Catalysed by dihydrofolate reductase: folA.
Tetrahydrofolate <=> THF-L-glutamate. ATP + Tetrahydrofolate + L-Glutamate <=> ADP + Orthophosphate + THF-L-glutamate (R00942, EC 6.3.2.17). Catalysed by dihydrofolate synthase / folylpolyglutamate synthase: folC.
Folate => Tetrahydrofolate. Tetrahydrofolate + 2 NADP+ <=> Folate + 2 NADPH + 2 H+ (R00940, EC 1.5.1.3). Catalysed by dihydrofolate reductase: folA.
Dihydrofolate <=> Folate. Dihydrofolate + NADP+ <=> Folate + NADPH + H+ (R02236, EC 1.5.1.3). Catalysed by dihydrofolate reductase: folA.
7,8-Dihydrobiopterin => Tetrahydrobiopterin. Tetrahydrobiopterin + NADP+ <=> 7,8-Dihydrobiopterin + NADPH + H+ (R11765, EC 1.5.1.3). Catalysed by dihydrofolate reductase: folA.
Chorismate => 4-Amino-4-deoxychorismate. Chorismate + L-Glutamine <=> 4-Amino-4-deoxychorismate + L-Glutamate (R01716, EC 2.6.1.85). Catalysed by para-aminobenzoate synthetase component II: THUN1654_08940.
4-Amino-4-deoxychorismate => 4-Aminobenzoate. 4-Amino-4-deoxychorismate <=> 4-Aminobenzoate + Pyruvate (R05553, EC 4.1.3.38). Catalysed by 4-amino-4-deoxychorismate lyase: THUN1654_08960.
THF-polyglutamate <=> THF-polyglutamate. ATP + THF-polyglutamate(n) + L-Glutamate <=> ADP + Orthophosphate + THF-polyglutamate(n+1) (R04241, EC 6.3.2.17). Catalysed by dihydrofolate synthase / folylpolyglutamate synthase: folC.

Modules complete in this genome
Tetrahydrofolate biosynthesis, GTP => THF (M00126)
PreQ1 biosynthesis, GTP => 7-Aminomethyl-7-deazaguanine (M00988)
